A KEGG organism pathway
Organism: Halalkalicoccus jeotgali (Prokaryotes > Archaea > Methanobacteriota > Halalkalicoccus)
Genes are placed on KEGG's reference pathway by orthology. The organism may not use every step.

Reactions:
* D-Mannose 6-phosphate <=> D-Mannose 1-phosphate (R01818, EC 5.4.2.8). Catalysed by phosphomannomutase / phosphoglucomutase: HacjB3_00255.
* GDP-mannose => GDP-4-dehydro-6-deoxy-D-mannose. GDP-mannose <=> GDP-4-dehydro-6-deoxy-D-mannose + H2O (R00888, EC 4.2.1.47). Catalysed by GDPmannose 4,6-dehydratase: HacjB3_07655.
* D-Fructose => D-Fructose 6-phosphate. ATP + D-Fructose <=> ADP + D-Fructose 6-phosphate (R00760, EC 2.7.1.4). Catalysed by fructokinase: HacjB3_09545.
* D-Fructose 1,6-bisphosphate => D-Fructose 6-phosphate. D-Fructose 1,6-bisphosphate + H2O <=> D-Fructose 6-phosphate + Orthophosphate (R00762, EC 3.1.3.11). Catalysed by fructose-1,6-bisphosphatase I: HacjB3_11445.
* D-Fructose 1,6-bisphosphate <=> D-Glyceraldehyde 3-phosphate. D-Fructose 1,6-bisphosphate <=> Glycerone phosphate + D-Glyceraldehyde 3-phosphate (R01068, EC 4.1.2.13). Catalysed by fructose-bisphosphate aldolase, class I: HacjB3_11450; fructose-bisphosphate aldolase / 2-amino-3,7-dideoxy-D-threo-hept-6-ulosonate synthase: HacjB3_14310.
* D-Glyceraldehyde 3-phosphate <=> Glycerone phosphate (R01015, EC 5.3.1.1). Catalysed by triosephosphate isomerase (TIM): HacjB3_07405.
* D-Fructose => D-Fructose 1-phosphate. ATP + D-Fructose <=> ADP + D-Fructose 1-phosphate (R00866, EC 2.7.1.3). Catalysed by ketohexokinase: HacjB3_08650.
* D-Fructose 1-phosphate <=> Glycerone phosphate + D-Glyceraldehyde (R02568, EC 4.1.2.13). Catalysed by fructose-bisphosphate aldolase, class I: HacjB3_11450; fructose-bisphosphate aldolase / 2-amino-3,7-dideoxy-D-threo-hept-6-ulosonate synthase: HacjB3_14310.
* D-Fructose 1-phosphate => D-Fructose 1,6-bisphosphate. ATP + D-Fructose 1-phosphate <=> ADP + D-Fructose 1,6-bisphosphate (R13203, EC 2.7.1.56). Catalysed by 1-phosphofructokinase: HacjB3_10180.
* D-Fructose => D-Fructose 1-phosphate. Protein N(pi)-phospho-L-histidine + D-Fructose <=> Protein histidine + D-Fructose 1-phosphate (R03232, EC 2.7.1.202). Catalysed by fructose PTS system EIIA component: HacjB3_10170; fructose PTS system EIIB component: HacjB3_10155; fructose PTS system EIIBC or EIIC component: HacjB3_10175.
* D-Sorbitol <=> D-Fructose. D-Sorbitol + NAD+ <=> D-Fructose + NADH + H+ (R00875, EC 1.1.1.14). Catalysed by L-iditol 2-dehydrogenase: HacjB3_02340, HacjB3_19048.

Other genes on the map:
* HacjB3_08405: N-acylglucosamine 2-epimerase [K29027; EC 5.3.1.7]

Name of this pathway: Fructose and mannose metabolism - Halalkalicoccus jeotgali
KEGG pathway hje00051
Class: Metabolism > Carbohydrate metabolism
